# Cytoskeleton organisation > microfilament network > actin polymerisation > SCAR/WAVE ARP2/3-activating complex > component BRK1

Organism: Tarenaya hassleriana
Source: MapMan bin assignment (PLAZA 5.0)

Genes assigned to this bin (2):
- THA.LOC104807661
- THA.LOC104824923

Identifier: 20.2.2.2.3
Parent bin: Cytoskeleton organisation > microfilament network > actin polymerisation > SCAR/WAVE ARP2/3-activating complex
